A KEGG organism pathway
Organism: Pseudescherichia vulneris (Prokaryotes > Bacteria > Enterobacteria > Pseudescherichia)
Derived from the reference map by orthology, which does not show that the pathway is active here.
Only part of this genome's gene assignments is listed here.

Genes:
  secA (LMA04_08570): preprotein translocase subunit SecA [K03070; EC 7.4.2.8]
  secB (LMA04_11845): protein-export chaperone SecB [K03071]
  secD (LMA04_07625): preprotein translocase subunit SecD [K03072]
  secE (LMA04_13545): preprotein translocase subunit SecE [K03073]
  secF (LMA04_07620): preprotein translocase subunit SecF [K03074]
  secG (LMA04_09910): preprotein translocase subunit SecG [K03075]
  secY (LMA04_10565): preprotein translocase subunit SecY [K03076]
  ffh (LMA04_17180): signal recognition particle protein [K03106; EC 3.6.5.4]
  ftsY (LMA04_11245): signal recognition particle-docking protein FtsY [K03110]
  tatA (LMA04_13420): sec-independent protein translocase protein TatA [K03116]
  tatB (LMA04_13425): sec-independent protein translocase protein TatB [K03117]
  tatC (LMA04_13430): sec-independent protein translocase protein TatC [K03118]
  yajC (LMA04_07630): preprotein translocase subunit YajC [K03210]
  yidC (LMA04_12330): membrane protein insertase YidC [K03217]
  tatE (LMA04_06450): sec-independent protein translocase protein TatE [K03425]
  vgrG (LMA04_02010): type VI secretion system secreted protein VgrG [K11904]
  vgrG (LMA04_03325): type VI secretion system secreted protein VgrG [K11904]
  tssJ (LMA04_03255): type VI secretion system protein VasD [K11906]
  tssH (LMA04_03330): type VI secretion system protein VasG [K11907]
  tolC (LMA04_09430): outer membrane protein [K12340]
  secM (LMA04_08575): secretion monitor [K13301]

The pathway described above: Bacterial secretion system - Pseudescherichia vulneris
KEGG pathway pvj03070
Class: Environmental Information Processing > Membrane transport
